# Cellular respiration > tricarboxylic acid cycle > mitochondrial NAD-dependent malate dehydrogenase

Organism: Chara braunii
Source: MapMan bin assignment (PLAZA 5.0)

Genes assigned to this bin (1):
- CBR_g1023

Identifier: 2.3.8
Parent bin: Cellular respiration > tricarboxylic acid cycle
